Organism: Corynebacterium silvaticum. Proteins placed by automatic annotation (unreviewed entries).

Sub-pathway: 5-phospho-alpha-D-ribose 1-diphosphate from D-ribose 5-phosphate (route I)
Step 1 of 1: ribose-phosphate diphosphokinase (EC 2.7.6.1). Genes: prs (CBE74_04325, A0A7Y4LH11)
  D-ribose 5-phosphate + ATP = 5-phospho-alpha-D-ribose 1-diphosphate + AMP + H(+) [RHEA:15609]

Pathway: 5-phospho-alpha-D-ribose 1-diphosphate biosynthesis (metabolic intermediate biosynthesis) in Corynebacterium silvaticum.
